MapMan bin: Polyamine metabolism > cadaverine biosynthesis
Species: Trochodendron aralioides
Database: MapMan bin assignment (PLAZA 5.0)
Identifier: 8.3
Parent bin: Polyamine metabolism
Child terms with annotated genes: Polyamine metabolism > cadaverine biosynthesis > lysine decarboxylase (2)

Polyamine metabolism > cadaverine biosynthesis > lysine decarboxylase (2):
TAR626G1477, TAR626G1834
